Aminoacyl-tRNA biosynthesis in Arthroderma benhamiae (strain ATCC MYA-4681 / CBS 112371)
Subsystem of Path2Models BMID000000141028, a genome-scale metabolic model of Arthroderma benhamiae (strain ATCC MYA-4681 / CBS 112371). It holds 23 reactions and 38 genes.
The model assigns no subsystems; reactions are grouped by the KEGG pathway of their KEGG reaction, so a group may be only a fragment of its pathway. Arrows are two-way because the pipeline did not curate directions.

- H(+) + ATP + L-cysteine zwitterion + tRNA(Cys) ⇌ diphosphate(3-) + AMP + L-cysteinyl-tRNA(Cys) in the intracellular. L-Cysteine:tRNA(Cys) ligase (AMP-forming) (EC 6.1.1.16), encoded by ARB_06783.
- ATP + L-glutamate + tRNA(Glu) ⇌ diphosphate(3-) + AMP + L-glutamyl-tRNA(Glu) in the intracellular. L-glutamate:tRNA(Glu) ligase (AMP-forming) (EC 6.1.1.17, 6.1.1.24), encoded by ARB_03219 or ARB_05537.
- H2O + ATP + L-glutamine zwitterion + L-glutamyl-tRNA(Glu) ⇌ 2 H(+) + ADP + L-glutamate + Gln-tRNA(Gln) + phosphate in the intracellular. Glu-tRNA(Gln):L-glutamine amido-ligase(ADP-forming) (EC 6.3.5.7), encoded by ARB_02914 or ARB_06059.
- H(+) + diphosphate(3-) + AMP + Gln-tRNA(Gln) ⇌ ATP + L-glutamine zwitterion + tRNA(Gln) in the intracellular. L-Glutamine:tRNA(Gln) ligase (AMP-forming) (EC 6.1.1.18), encoded by ARB_01841.
- H2O + ATP + L-glutamine zwitterion + L-aspartyl-tRNA(Asn) ⇌ 2 H(+) + ADP + L-glutamate + Asn-tRNA(Asn) + phosphate in the intracellular. Asp-tRNA(Asn):L-glutamine amido-ligase (ADP-forming) (EC 6.3.5.6), encoded by ARB_02914 or ARB_06059.
- H(+) + diphosphate(3-) + AMP + Asn-tRNA(Asn) ⇌ L-asparagine zwitterion + ATP + tRNA(Asn) in the intracellular. L-Asparagine:tRNA(Asn) ligase (AMP-forming) (EC 6.1.1.22), encoded by ARB_01190 or ARB_03869.
- H(+) + diphosphate(3-) + AMP + L-isoleucyl-tRNA(Ile) ⇌ L-isoleucine zwitterion + ATP + tRNA(Ile) in the intracellular. L-Isoleucine:tRNA(Ile) ligase (AMP-forming) (EC 6.1.1.5), encoded by ARB_05230 or ARB_06242.
- H(+) + diphosphate(3-) + AMP + L-histidyl-tRNA(His) ⇌ L-histidine zwitterion + ATP + tRNA(His) in the intracellular. L-Histidine:tRNA(His) ligase (AMP-forming) (EC 6.1.1.21), encoded by ARB_00135.
- H(+) + diphosphate(3-) + AMP + L-phenylalanyl-tRNA(Phe) ⇌ ATP + tRNA(Phe) + L-phenylalanine in the intracellular. L-Phenylalanine:tRNA(Ala) ligase (AMP-forming) (EC 6.1.1.20), encoded by ARB_00285 or ARB_04836 or ARB_05636.
- 2 H(+) + diphosphate(3-) + AMP + Arg-tRNA(Arg) ⇌ ATP + L-argininium(1+) + tRNA(Arg) in the intracellular. L-Arginine:tRNA(Arg) ligase (AMP-forming) (EC 6.1.1.19), encoded by ARB_04719.
- H(+) + diphosphate(3-) + AMP + glycyl-tRNA(Gly) ⇌ glycine + ATP + tRNA(Gly) in the intracellular. glycine:tRNA(Gly) ligase (AMP-forming) (EC 6.1.1.14), encoded by ARB_07006.
- ATP + L-aspartate(1-) + tRNA(Asp) ⇌ diphosphate(3-) + AMP + L-aspartyl-tRNA(Asn) in the intracellular. L-Aspartate:tRNA(Asp) ligase (AMP-forming) (EC 6.1.1.12, 6.1.1.23), encoded by ARB_00238 or ARB_01269 or ARB_03456.
- H(+) + diphosphate(3-) + AMP + L-seryl-tRNA(Ser) ⇌ ATP + L-serine + tRNA(Ser) in the intracellular. L-Serine:tRNA(Ser) ligase (AMP-forming) (EC 6.1.1.11), encoded by ARB_00894 or ARB_07759.
- H(+) + ATP + L-serine + tRNA(Sec) ⇌ diphosphate(3-) + AMP + L-seryl-tRNA(Sec) in the intracellular. L-serine:tRNASec ligase (AMP-forming) (EC 6.1.1.11), encoded by ARB_00894 or ARB_07759.
- H(+) + diphosphate(3-) + AMP + Met-tRNA(Met) ⇌ ATP + L-methionine zwitterion + tRNA(Met) in the intracellular. L-Methionine:tRNAMet ligase (AMP-forming) (EC 6.1.1.10), encoded by ARB_01092 or ARB_02587 or ARB_06006.
- H(+) + diphosphate(3-) + AMP + L-valyl-tRNA(Val) ⇌ L-valine zwitterion + ATP + tRNA(Val) in the intracellular. L-Valine:tRNAVal ligase (AMP-forming) (EC 6.1.1.9), encoded by ARB_06435.
- H(+) + diphosphate(3-) + AMP + Ala-tRNA(Ala) ⇌ ATP + L-alanine zwitterion + tRNA(Ala) in the intracellular. L-Alanine:tRNA(Ala) ligase (AMP-forming) (EC 6.1.1.7), encoded by ARB_06411.
- H(+) + ATP + L-lysinium(1+) + MNXM95609 ⇌ diphosphate(3-) + AMP + L-lysyl-tRNA(Lys) in the intracellular. L-Lysine:tRNALys ligase (AMP-forming) (EC 6.1.1.6), encoded by ARB_01935 or ARB_06156.
- H(+) + diphosphate(3-) + AMP + Leu-tRNA(Leu) ⇌ L-leucine zwitterion + ATP + tRNA(Leu) in the intracellular. L-Leucine:tRNA(Leu) ligase (AMP-forming) (EC 6.1.1.4), encoded by ARB_04114 or ARB_07476.
- H(+) + diphosphate(3-) + AMP + L-threonyl-tRNA(Thr) ⇌ L-threonine zwitterion + ATP + tRNA(Thr) in the intracellular. L-Threonine:tRNA(Thr) ligase (AMP-forming) (EC 6.1.1.3), encoded by ARB_02109 or ARB_03468.
- H(+) + diphosphate(3-) + AMP + L-tryptophyl-tRNA(Trp) ⇌ ATP + tRNA(Trp) + L-tryptophan zwitterion in the intracellular. L-Tryptophan -tRNA(Trp) ligase (AMP-forming) (EC 6.1.1.2), encoded by ARB_03934 or ARB_04264.
- H(+) + diphosphate(3-) + AMP + L-tyrosyl-tRNA(Tyr) ⇌ ATP + L-tyrosine zwitterion + tRNA(Tyr) in the intracellular. L-Tyrosine:tRNA(Tyr) ligase (AMP-forming) (EC 6.1.1.1), encoded by ARB_00227 or ARB_05255.
- H(+) + diphosphate(3-) + AMP + L-prolyl-tRNA(Pro) ⇌ L-proline + ATP + tRNA(Pro) in the intracellular. L-proline:tRNA(Pro) ligase (AMP-forming) (EC 6.1.1.15), encoded by ARB_02859 or ARB_07395.